EMBL GEMs Kurthia huakuii LAM0618: TCA cycle
Organism: Kurthia huakuii LAM0618
4 reactions and 8 genes.
The model file names no subsystems; reactions are grouped by the subsystem or pathway that their identifiers have in BiGG, VMH, KEGG or MetaCyc, so a group may be only a fragment of its pathway.

1. 2-oxoglutarate synthase (rev), EC 1.2.7.3
   2-Oxoglutarate + Coenzyme A + H+ + Oxidized ferredoxin → CO2 + Succinyl-CoA + Reduced ferredoxin  (cytosol)
   Genes: WP_029498324.1 and WP_029498325.1

2. Pyruvate carboxylase, EC 6.4.1.1
   ATP + Bicarbonate + Pyruvate → ADP + H+ + Oxaloacetate + Phosphate  (cytosol)
   Genes: WP_029498128.1 or WP_029500145.1 or WP_029500283.1 or WP_081715008.1

3. Pyruvate dehydrogenase (dihydrolipoamide dehydrogenase) reversible, EC 1.8.1.4
   Nicotinamide adenine dinucleotide + Dihydrolipoamide → H+ + Nicotinamide adenine dinucleotide - reduced + Lipoamide  (cytosol)
   Genes: WP_029498111.1

4. Oxoglutarate dehydrogenase (lipoamide), EC 1.2.4.2
   2-Oxoglutarate + H+ + Lipoamide ⇌ CO2 + S Succinyldihydrolipoamide  (cytosol)
   Genes: WP_029498545.1

Genes: WP_029498545.1, WP_029498324.1, WP_029498325.1, WP_029498128.1, WP_029500145.1, WP_029500283.1, WP_081715008.1, WP_029498111.1